A KEGG organism pathway
Organism: Prevotella multiformis (Prokaryotes > Bacteria > Bacteroidota > Prevotella)
Derived from the reference map by orthology, which does not show that the pathway is active here.
Only part of this genome's gene assignments is listed here.

Interactions and regulation (reference wiring, genes placed by orthology):
- Key: -> activation, -| inhibition, => induced expression, =| repressed expression, --- binding, -+- dissociation, ..> indirect effect, -/- lost interaction, ... state change.
- J4864_00725 [luxS] is linked to R-THMF (relation type not given)

Genes:
- J4864_09110: beta-mannosidase [K01218; EC 3.2.1.78]
- J4864_09540: beta-mannosidase [K01218; EC 3.2.1.78]
- J4864_02105: aminodeoxychorismate/anthranilate synthase component II [K01658; EC 4.1.3.27]
- J4864_06260: long-chain fatty acid--CoA ligase [K01897; EC 6.2.1.3]
- J4864_11075: AMP-binding protein [K01897; EC 6.2.1.3]
- J4864_11080: AMP-binding protein [K01897; EC 6.2.1.3]
- secA (J4864_07145): preprotein translocase subunit SecA [K03070; EC 7.4.2.8]
- secE (J4864_03885): preprotein translocase subunit SecE [K03073]
- secG (J4864_01175): preprotein translocase subunit SecG [K03075]
- secY (J4864_03695): preprotein translocase subunit SecY [K03076]
- ffh (J4864_01990): signal recognition particle protein [K03106; EC 3.6.5.4]
- ftsY (J4864_02460): fused signal recognition particle receptor [K03110]
- yajC (J4864_09295): preprotein translocase subunit YajC [K03210]
- yidC (J4864_08935): YidC/Oxa1 family membrane protein insertase [K03217]
- J4864_00725: S-ribosylhomocysteine lyase [K07173; EC 4.4.1.21]
- ribD (J4864_05725): bifunctional diaminohydroxyphosphoribosylaminopyrimidine deaminase/5-amino-6-(5-phosphoribosylamino)uracil reductase RibD [K11752; EC 3.5.4.26, 1.1.1.193]
- secDF (J4864_06045): SecD/SecF fusion protein [K12257]

The pathway described above: Quorum sensing - Prevotella multiformis
KEGG pathway pmuf02024
Class: Cellular Processes > Cellular community - prokaryotes
